EMBL GEMs Lacinutrix venerupis DOK2 8: Transport, Outer Membrane Porin
Organism: Lacinutrix venerupis DOK2 8
53 reactions and 3 genes.
The model file names no subsystems; reactions are grouped by the subsystem or pathway that their identifiers have in BiGG, VMH, KEGG or MetaCyc, so a group may be only a fragment of its pathway.

1. 4-hydroxy-benzyl alcohol transport via diffusion (extracellular to periplasm)
   4-Hydroxy-benzyl alcohol [extracellular space] ⇌ 4-Hydroxy-benzyl alcohol [periplasm]
   Genes: WP_076731473.1 or WP_076732383.1

2. Acetate transport via diffusion (extracellular to periplasm)
   Acetate [extracellular space] ⇌ Acetate [periplasm]
   Genes: WP_076731473.1 or WP_076732383.1

3. Arsenite transport via diffusion (extracellular to periplasm)
   Arsenite [extracellular space] ⇌ Arsenite [periplasm]

4. Butyrate transport via diffusion (extracellular to periplasm)
   Butyrate (n-C4:0) [extracellular space] ⇌ Butyrate (n-C4:0) [periplasm]
   Genes: WP_076731473.1 or WP_076732383.1

5. Calcium (Ca+2) transport via diffusion (extracellular to periplasm), EC 3.6.3.8
   Calcium [extracellular space] ⇌ Calcium [periplasm]
   Genes: WP_076731473.1 or WP_076732383.1

6. Cadmium (Cd+2) transport via diffusion (extracellular to periplasm)
   Cadmium [extracellular space] ⇌ Cadmium [periplasm]
   Genes: WP_076731473.1 or WP_076732383.1

7. L-Cysteinylglycine transport via diffusion (extracellular to periplasm)
   Cys-Gly [extracellular space] ⇌ Cys-Gly [periplasm]

8. Chloride (Cl-1) transport via diffusion (extracellular to periplasm)
   Chloride [extracellular space] ⇌ Chloride [periplasm]
   Genes: WP_076731473.1 or WP_076732383.1

9. CO2 transport via diffusion (extracellular to periplasm)
   CO2 [extracellular space] ⇌ CO2 [periplasm]
   Genes: WP_076731473.1 or WP_076732383.1

10. Cobalt (Co+2) transport via diffusion (extracellular to periplasm)
   Co2+ [extracellular space] ⇌ Co2+ [periplasm]
   Genes: WP_076731473.1 or WP_076732383.1

11. Copper (Cu+2) transport via diffusion (extracellular to periplasm)
   Cu2+ [extracellular space] ⇌ Cu2+ [periplasm]
   Genes: WP_076731473.1 or WP_076732383.1

12. Ethanol transport via diffusion (extracellular to periplasm)
   Ethanol [extracellular space] ⇌ Ethanol [periplasm]
   Genes: WP_076731473.1 or WP_076732383.1

13. Iron (II) transport via diffusion (extracellular to periplasm)
   Fe2+ [extracellular space] ⇌ Fe2+ [periplasm]
   Genes: WP_076731473.1 or WP_076732383.1

14. Ferrioxamine G transport via diffusion extracellular to periplasm
   Ferrioxamine-G [extracellular space] ⇌ Ferrioxamine-G [periplasm]

15. Formate transport via diffusion (extracellular to periplasm)
   Formate [extracellular space] ⇌ Formate [periplasm]
   Genes: WP_076731473.1 or WP_076732383.1

16. D-glucose 1-phosphate transport via diffusion
   D-Glucose 1-phosphate [extracellular space] ⇌ D-Glucose 1-phosphate [periplasm]

17. D-galactose 1-phosphate transport via diffusion (extracellular to periplasm)
   Alpha-D-Galactose 1-phosphate [extracellular space] ⇌ Alpha-D-Galactose 1-phosphate [periplasm]

18. D-galactose transport via diffusion (extracellular to periplasm)
   D-Galactose [extracellular space] ⇌ D-Galactose [periplasm]

19. D-galacturonate transport via diffusion (extracellular to periplasm)
   D-Galacturonate [extracellular space] ⇌ D-Galacturonate [periplasm]
   Genes: WP_076731473.1 or WP_076732383.1

20. D-gluconate transport via diffusion (extracellular to periplasm)
   D-Gluconate [extracellular space] ⇌ D-Gluconate [periplasm]

21. D-glucuronat transport via diffusion (extracellular to periplasm)
   D-Glucuronate [extracellular space] ⇌ D-Glucuronate [periplasm]
   Genes: WP_076731473.1 or WP_076732383.1

22. L-glutamine transport via diffusion (extracellular to periplasm)
   L-Glutamine [extracellular space] ⇌ L-Glutamine [periplasm]

23. Glycerol-3-phosphate transport via diffusion (extracellular to periplasm)
   Glycerol 3-phosphate [extracellular space] ⇌ Glycerol 3-phosphate [periplasm]

24. Glycerol transport via diffusion (extracellular to periplasm)
   Glycerol [extracellular space] ⇌ Glycerol [periplasm]
   Genes: WP_076731473.1 or WP_076732383.1

25. Glutathione transport via diffusion (extracellular to periplasm)
   Reduced glutathione [extracellular space] ⇌ Reduced glutathione [periplasm]

26. H2O transport via diffusion (extracellular to periplasm)
   H2O [extracellular space] ⇌ H2O [periplasm]
   Genes: WP_076731464.1 or WP_076731473.1 or WP_076732383.1 (can also be spontaneous)

27. Hydrogen transport via diffusion (extracellular to periplasm)
   H2 [extracellular space] ⇌ H2 [periplasm]
   Genes: WP_076731473.1 or WP_076732383.1

28. Proton transport via diffusion (extracellular to periplasm)
   H+ [extracellular space] ⇌ H+ [periplasm]
   Genes: WP_076731473.1 or WP_076732383.1

29. Hypoxanthine transport via diffusion (extracellular to periplasm)
   Hypoxanthine [extracellular space] ⇌ Hypoxanthine [periplasm]
   Genes: WP_076731473.1 or WP_076732383.1

30. L-isoleucine transport via diffusion (extracellular to periplasm)
   L-Isoleucine [extracellular space] ⇌ L-Isoleucine [periplasm]
   Genes: WP_076731473.1 or WP_076732383.1

31. Potassium transport via diffusion (extracellular to periplasm)
   Potassium [extracellular space] ⇌ Potassium [periplasm]
   Genes: WP_076731473.1 or WP_076732383.1

32. L-alanyl-L-glutamate transport via diffusion (extracellular to periplasm)
   L-alanine-L-glutamate [extracellular space] ⇌ L-alanine-L-glutamate [periplasm]

33. L-leucine transport via diffusion (extracellular to periplasm)
   L-Leucine [extracellular space] ⇌ L-Leucine [periplasm]
   Genes: WP_076731473.1 or WP_076732383.1

34. L-lysine transport via diffusion (extracellular to periplasm)
   L-Lysine [extracellular space] ⇌ L-Lysine [periplasm]
   Genes: WP_076731473.1 or WP_076732383.1

35. Methanol transport via diffusion (extracellular to periplasm)
   Methanol [extracellular space] ⇌ Methanol [periplasm]
   Genes: WP_076731473.1 or WP_076732383.1

36. Magnesium (Mg+2) transport via diffusion (extracellular to periplasm)
   Magnesium [extracellular space] ⇌ Magnesium [periplasm]
   Genes: WP_076731473.1 or WP_076732383.1

37. Manganese (Mn+2) transport via diffusion (extracellular to periplasm)
   Mn2+ [extracellular space] ⇌ Mn2+ [periplasm]
   Genes: WP_076731473.1 or WP_076732383.1

38. Sodium transport via diffusion (extracellular to periplasm)
   Sodium [extracellular space] ⇌ Sodium [periplasm]
   Genes: WP_076731473.1 or WP_076732383.1

39. Ammonia transport via diffusion (extracellular to periplasm)
   Ammonium [extracellular space] ⇌ Ammonium [periplasm]
   Genes: WP_076731473.1 or WP_076732383.1 (can also be spontaneous)

40. Nickel transport via diffusion (extracellular to periplasm)
   Nickel [extracellular space] ⇌ Nickel [periplasm]
   Genes: WP_076731473.1 or WP_076732383.1

41. Nitrite transport via diffusion (extracellular to periplasm)
   Nitrite [extracellular space] ⇌ Nitrite [periplasm]
   Genes: WP_076731473.1 or WP_076732383.1

42. Nitrate transport via diffusion (extracellular to periplasm)
   Nitrate [extracellular space] ⇌ Nitrate [periplasm]
   Genes: WP_076731473.1 or WP_076732383.1

43. Phosphate transport via diffusion (extracellular to periplasm)
   Phosphate [extracellular space] ⇌ Phosphate [periplasm]
   Genes: WP_076731473.1 or WP_076732383.1

44. Propionate transport via diffusion
   Propionate (n-C3:0) [extracellular space] ⇌ Propionate (n-C3:0) [periplasm]
   Genes: WP_076731473.1 or WP_076732383.1

45. L-Prolinylglycine transport via diffusion (extracellular to periplasm)
   L-Prolinylglycine [extracellular space] ⇌ L-Prolinylglycine [periplasm]

46. Pyruvate transport via diffusion (extracellular to periplasm)
   Pyruvate [extracellular space] ⇌ Pyruvate [periplasm]
   Genes: WP_076731473.1 or WP_076732383.1

47. Ribose transport via diffusion (extracellular to periplasm)
   D-Ribose [extracellular space] ⇌ D-Ribose [periplasm]

48. Sulfate transport via diffusion (extracellular to periplasm)
   Sulfate [extracellular space] ⇌ Sulfate [periplasm]
   Genes: WP_076731473.1 or WP_076732383.1

49. Taurine transport via diffusion (extracellular to periplasm)
   Taurine [extracellular space] ⇌ Taurine [periplasm]
   Genes: WP_076731473.1 or WP_076732383.1

50. Thiosulfate transport via diffusion (extracellular to periplasm)
   Thiosulfate [extracellular space] ⇌ Thiosulfate [periplasm]
   Genes: WP_076731473.1 or WP_076732383.1

51. L-valine transport via diffusion (extracellular to periplasm)
   L-Valine [extracellular space] ⇌ L-Valine [periplasm]
   Genes: WP_076731473.1 or WP_076732383.1

52. D-xylose transport via diffusion (extracellular to periplasm)
   D-Xylose [extracellular space] ⇌ D-Xylose [periplasm]

53. Zinc (Zn+2) transport via diffusion (extracellular to periplasm)
   Zinc [extracellular space] ⇌ Zinc [periplasm]
   Genes: WP_076731473.1 or WP_076732383.1